Pathway: Terpenoid backbone biosynthesis - Streptomyces vinaceus
KEGG pathway svn00900
Organism: Streptomyces vinaceus (Prokaryotes > Bacteria > Actinomycetota > Streptomyces)
Genes are placed on KEGG's reference pathway by orthology. The organism may not use every step.
Class: Metabolism > Metabolism of terpenoids and polyketides

Terpenoids, also known as isoprenoids, are a large class of natural products consisting of isoprene (C5) units. There are two biosynthetic pathways, the mevalonate pathway and the non-mevalonate pathway or the MEP/DOXP pathway, for the terpenoid building blocks: isopentenyl diphosphate (IPP) and dimethylallyl diphosphate (DMAPP). The action of prenyltransferases then generates higher-order building blocks: geranyl diphosphate (GPP), farsenyl diphosphate (FPP), and geranylgeranyl diphosphate (GGPP), which are the precursors of monoterpenoids (C10), sesquiterpenoids (C15), and diterpenoids (C20), respectively. Condensation of these building blocks gives rise to the precursors of sterols (C30) and carotenoids (C40). The MEP/DOXP pathway is absent in higher animals and fungi, but in green plants the MEP/DOXP and mevalonate pathways co-exist in separate cellular compartments. The MEP/DOXP pathway, operating in the plastids, is responsible for the formation of essential oil monoterpenes and linalyl acetate, some sesquiterpenes, diterpenes, and carotenoids and phytol. The mevalonate pathway, operating in the cytosol, gives rise to triterpenes, sterols, and most sesquiterpenes.

[C5 isoprenoid biosynthesis, non-mevalonate pathway (module M00096, complete in this genome)]
1. D-Glyceraldehyde 3-phosphate + Pyruvate <=> 1-Deoxy-D-xylulose 5-phosphate. Pyruvate + D-Glyceraldehyde 3-phosphate <=> 1-Deoxy-D-xylulose 5-phosphate + CO2 (R05636, EC 2.2.1.7). Catalysed by 1-deoxy-D-xylulose-5-phosphate synthase: dxs (CP980_07725).
2. 1-Deoxy-D-xylulose 5-phosphate => 2-C-Methyl-D-erythritol 4-phosphate. 2-C-Methyl-D-erythritol 4-phosphate + NADP+ <=> 1-Deoxy-D-xylulose 5-phosphate + NADPH + H+ (R05688, EC 1.1.1.267). Catalysed by 1-deoxy-D-xylulose-5-phosphate reductoisomerase: CP980_09090.
3. 2-C-Methyl-D-erythritol 4-phosphate => 4-(Cytidine 5'-diphospho)-2-C-methyl-D-erythritol. 2-C-Methyl-D-erythritol 4-phosphate + CTP <=> 4-(Cytidine 5'-diphospho)-2-C-methyl-D-erythritol + Diphosphate (R05633, EC 2.7.7.60). Catalysed by 2-C-methyl-D-erythritol 4-phosphate cytidylyltransferase: CP980_18485.
4. 4-(Cytidine 5'-diphospho)-2-C-methyl-D-erythritol => 2-Phospho-4-(cytidine 5'-diphospho)-2-C-methyl-D-erythritol. 4-(Cytidine 5'-diphospho)-2-C-methyl-D-erythritol + ATP <=> 2-Phospho-4-(cytidine 5'-diphospho)-2-C-methyl-D-erythritol + ADP (R05634, EC 2.7.1.148). Catalysed by 4-diphosphocytidyl-2-C-methyl-D-erythritol kinase: CP980_20055.
5. 2-Phospho-4-(cytidine 5'-diphospho)-2-C-methyl-D-erythritol => 2-C-Methyl-D-erythritol 2,4-cyclodiphosphate. 2-Phospho-4-(cytidine 5'-diphospho)-2-C-methyl-D-erythritol <=> 2-C-Methyl-D-erythritol 2,4-cyclodiphosphate + CMP (R05637, EC 4.6.1.12). Catalysed by 2-C-methyl-D-erythritol 2,4-cyclodiphosphate synthase: CP980_18490.
6. 2-C-Methyl-D-erythritol 2,4-cyclodiphosphate => 1-Hydroxy-2-methyl-2-butenyl 4-diphosphate. 2-C-Methyl-D-erythritol 2,4-cyclodiphosphate + 2 Reduced ferredoxin <=> 1-Hydroxy-2-methyl-2-butenyl 4-diphosphate + H2O + 2 Oxidized ferredoxin (R08689, EC 1.17.7.1). Catalysed by (E)-4-hydroxy-3-methylbut-2-enyl-diphosphate synthase: CP980_09080. Alternatively: 1-Hydroxy-2-methyl-2-butenyl 4-diphosphate + H2O + Oxidized flavodoxin <=> 2-C-Methyl-D-erythritol 2,4-cyclodiphosphate + Reduced flavodoxin (R10859, EC 1.17.7.3). Catalysed by (E)-4-hydroxy-3-methylbut-2-enyl-diphosphate synthase: CP980_09080.
7. 1-Hydroxy-2-methyl-2-butenyl 4-diphosphate => Isopentenyl diphosphate. 1-Hydroxy-2-methyl-2-butenyl 4-diphosphate + 2 Reduced ferredoxin + 2 H+ <=> Isopentenyl diphosphate + 2 Oxidized ferredoxin + H2O (R05884, EC 1.17.7.4). Catalysed by 4-hydroxy-3-methylbut-2-en-1-yl diphosphate reductase: CP980_12275.
8. Isopentenyl diphosphate <=> Dimethylallyl diphosphate (R01123, EC 5.3.3.2). Catalysed by isopentenyl-diphosphate Delta-isomerase: CP980_05920.

[C10-C20 isoprenoid biosynthesis, bacteria (module M00364, complete in this genome)]
1. Dimethylallyl diphosphate + Isopentenyl diphosphate => Geranyl diphosphate. Dimethylallyl diphosphate + Isopentenyl diphosphate <=> Diphosphate + Geranyl diphosphate (R01658, EC 2.5.1.1). Catalysed by geranylgeranyl diphosphate synthase, type I: CP980_05490, CP980_05865, CP980_11365, CP980_28515.
2. Geranyl diphosphate + Isopentenyl diphosphate => trans,trans-Farnesyl diphosphate. Geranyl diphosphate + Isopentenyl diphosphate <=> Diphosphate + trans,trans-Farnesyl diphosphate (R02003, EC 2.5.1.10). Catalysed by geranylgeranyl diphosphate synthase, type I: CP980_05490, CP980_05865, CP980_11365, CP980_28515.
3. trans,trans-Farnesyl diphosphate + Isopentenyl diphosphate => Geranylgeranyl diphosphate. trans,trans-Farnesyl diphosphate + Isopentenyl diphosphate <=> Diphosphate + Geranylgeranyl diphosphate (R02061, EC 2.5.1.29). Catalysed by geranylgeranyl diphosphate synthase, type I: CP980_05490, CP980_05865, CP980_11365, CP980_28515.

[Further reactions]
- Acetyl-CoA <=> Acetoacetyl-CoA. 2 Acetyl-CoA <=> CoA + Acetoacetyl-CoA (R00238, EC 2.3.1.9). Catalysed by acetyl-CoA C-acetyltransferase: CP980_06030, CP980_10525, CP980_20335, CP980_29930.
- trans-Anhydromevalonate 5-phosphate => Isopentenyl phosphate. trans-Anhydromevalonate 5-phosphate <=> Isopentenyl phosphate + CO2 (R12895, EC 4.1.1.126). Catalysed by flavin prenyltransferase: CP980_14575.
- Geranyl diphosphate + Isopentenyl diphosphate => 2-cis,6-trans-Farnesyl diphosphate. Geranyl diphosphate + Isopentenyl diphosphate <=> 2-cis,6-trans-Farnesyl diphosphate + Diphosphate (R08528, EC 2.5.1.68). Catalysed by short-chain Z-isoprenyl diphosphate synthase: CP980_12425.
- 1-Hydroxy-2-methyl-2-butenyl 4-diphosphate => Dimethylallyl diphosphate. Dimethylallyl diphosphate + 2 Oxidized ferredoxin + H2O <=> 1-Hydroxy-2-methyl-2-butenyl 4-diphosphate + 2 Reduced ferredoxin + 2 H+ (R08210, EC 1.17.7.4). Catalysed by 4-hydroxy-3-methylbut-2-en-1-yl diphosphate reductase: CP980_12275.
- trans,trans-Farnesyl diphosphate => di-trans,poly-cis-Undecaprenyl diphosphate. trans,trans-Farnesyl diphosphate + 8 Isopentenyl diphosphate <=> di-trans,poly-cis-Undecaprenyl diphosphate + 8 Diphosphate (R06447, EC 2.5.1.31). Catalysed by undecaprenyl diphosphate synthase: CP980_22590.

[Compounds on the reference map, across all species]
Pyruvate; Acetyl-CoA; D-Glyceraldehyde 3-phosphate; Isopentenyl diphosphate; Dimethylallyl diphosphate; Acetoacetyl-CoA; Geranyl diphosphate; Geranylgeranyl diphosphate; (S)-3-Hydroxy-3-methylglutaryl-CoA; (R)-Mevalonate; trans,trans-Farnesyl diphosphate; (R)-5-Phosphomevalonate; (2E,6E)-Farnesol; (R)-5-Diphosphomevalonate; all-trans-Hexaprenyl diphosphate; cis-1,4-Polyisoprene; 2-trans,6-trans-Farnesal; all-trans-Nonaprenyl diphosphate; all-trans-Octaprenyl diphosphate; all-trans-Heptaprenyl diphosphate; Protein C-terminal S-farnesyl-L-cysteine; di-trans,poly-cis-Undecaprenyl diphosphate; Protein C-terminal S-farnesyl-L-cysteine methyl ester; Phytyl diphosphate; ditrans,polycis-Polyprenyl diphosphate; Polyprenol; 2-C-Methyl-D-erythritol 4-phosphate; 4-(Cytidine 5'-diphospho)-2-C-methyl-D-erythritol; 2-Phospho-4-(cytidine 5'-diphospho)-2-C-methyl-D-erythritol; 1-Deoxy-D-xylulose 5-phosphate; 2-C-Methyl-D-erythritol 2,4-cyclodiphosphate; 1-Hydroxy-2-methyl-2-butenyl 4-diphosphate; Isoprene; 2-cis,6-trans-Farnesyl diphosphate; all-trans-Decaprenyl diphosphate; trans,octacis-Decaprenyl diphosphate; Farnesylcysteine; 2-cis,6-cis-Farnesyl diphosphate; tritrans,heptacis-Undecaprenyl diphosphate; trans,polycis-Polyprenyl diphosphate; S-Farnesyl protein; trans,trans-Farnesyl phosphate; Isopentenyl phosphate; (R)-Mevalonate 3-phosphate; (R)-Mevalonate 3,5-bisphosphate; trans-Anhydromevalonate 5-phosphate

[Modules complete in this genome]
- C10-C20 isoprenoid biosynthesis, bacteria (M00364)
- C10-C20 isoprenoid biosynthesis, archaea (M00365)
- C5 isoprenoid biosynthesis, non-mevalonate pathway (M00096)

[Related pathways]
- Glycolysis / Gluconeogenesis; Ubiquinone and other terpenoid-quinone biosynthesis; Cysteine and methionine metabolism; Carotenoid biosynthesis; Sesquiterpenoid and triterpenoid biosynthesis
